Protein homeostasis > proteolysis > protease inhibitor activities > Serpin protease inhibitor
Erigeron canadensis, MapMan bin assignment (PLAZA 5.0)

Identifier: 19.4.6.1
Parent bin: Protein homeostasis > proteolysis > protease inhibitor activities

Genes assigned to this bin (14):
- ECA246G4278
- ECA232G2109
- ECA232G4626
- ECA232G2037
- ECA246G4114
- ECA246G5305
- ECA232G1207
- ECA246G2428
- ECA246G3955
- ECA232G2173
- ECA246G2542
- ECA232G3509
- ECA246G4368
- ECA246G1662
